Organism: Caenorhabditis elegans
EC: 1.1.1.35
Copies in the complex: 2

Reactions catalysed
3-Hydroxyhexadecanoyl-CoA + NAD <=> 3-Oxohexadecanoyl-CoA + NADH + Hydrogen Ion
3-Hydroxytetradecanoyl-CoA + NAD <=> 3-Oxotetradecanoyl-CoA + NADH + Hydrogen Ion
3-Hydroxydodecanoyl-CoA + NAD <=> 3-Oxododecanoyl-CoA + NADH + Hydrogen Ion
3-Hydroxydecanoyl-CoA + NAD <=> 3-Oxodecanoyl-CoA + Hydrogen Ion + NADH
3-Hydroxyoctanoyl-CoA + NAD <=> 3-Oxooctanoyl-CoA + Hydrogen Ion + NADH
3-Hydroxyhexanoyl-CoA + NAD <=> 3-Oxohexanoyl-CoA + NADH + Hydrogen Ion
3-Hydroxybutyryl-CoA + NAD => Acetoacetyl-CoA + NADH + Hydrogen Ion
(S)-Hydroxyoctadecanoyl-CoA + NAD => 3-Oxooctadecanoyl-CoA + NADH + Hydrogen Ion

Enzyme or complex: Hydroxyacyl-coenzyme A dehydrogenase, mitochondrial (Probable 3-hydroxyacyl-CoA dehydrogenase B0272.3, B0272.3, UniProt P41938)